Organism: Mus musculus (translated from human by orthology)
Evidence: text mining, prediction, high-throughput screens or automatic expansion of pathway diagrams; not curated as such by hand

Text-mined or predicted regulation:
- Transcription factors without a cited paper, each regulates transcription of [this gene product]: Ctcf, Egr1, Fos, Foxa1, Gata3, Hnf4a, Mitf, Sox2, Spi1, Tfap2c [PAZAR, DoRothEA confidence D]; Stat1 [HOCOMOCO, PAZAR, DoRothEA confidence C]

Target: B4galt4
Identifier: Q9JJ04
Protein name: Beta-1,4-galactosyltransferase 4